KDO(2)-lipid A biosynthesis in Pelistega suis

Class: Glycolipid biosynthesis. Proteins placed by automatic annotation (unreviewed entries).

Other members. Genes: acpP (HKX39_06805, A0A849PAD6)
